Organism: Mycobacterium asiaticum. Proteins placed by automatic annotation (unreviewed entries).

Sub-pathway: L-glutamate from L-proline
Step 2 of 2: L-glutamate gamma-semialdehyde dehydrogenase (EC 1.2.1.88). Genes: A5636_04330 (A0A1A3N6Z3)
  L-glutamate 5-semialdehyde + NAD(+) + H2O = L-glutamate + NADH + 2 H(+) [RHEA:30235]

Pathway: L-proline degradation into L-glutamate (amino-acid degradation) in Mycobacterium asiaticum.
